CMP-3-deoxy-D-manno-octulosonate biosynthesis in Falsochrobactrum ovis

Class: Nucleotide-sugar biosynthesis. Proteins placed by automatic annotation (unreviewed entries).

Sub-pathway: CMP-3-deoxy-D-manno-octulosonate from 3-deoxy-D-manno-octulosonate and CTP
Step 1 of 1: 3-deoxy-manno-octulosonate cytidylyltransferase (EC 2.7.7.38). Genes: kdsB (C7374_101268, A0A364JZ20)
  3-deoxy-alpha-D-manno-oct-2-ulosonate + CTP = CMP-3-deoxy-beta-D-manno-octulosonate + diphosphate [RHEA:23448]
